L-homocysteine biosynthesis in Legionella clemsonensis

Class: Amino-acid biosynthesis. Proteins placed by automatic annotation (unreviewed entries).

Sub-pathway: L-homocysteine from S-adenosyl-L-homocysteine
Step 1 of 1: adenosylhomocysteinase (EC 3.13.2.1). Genes: ahcY (clem_11645, A0A222P4U3)
  S-adenosyl-L-homocysteine + H2O = L-homocysteine + adenosine [RHEA:21708]
